Pathway: B cell receptor signaling pathway - Echinops telfairi (small Madagascar hedgehog)
KEGG pathway etf04662
Organism: Echinops telfairi (small Madagascar hedgehog) (Eukaryotes > Animals > Mammals > other Eutheria)
Genes are placed on KEGG's reference pathway by orthology. The organism may not use every step.
Class: Organismal Systems > Immune system

## Interactions and regulation (reference wiring, genes placed by orthology)
  LYN phosphorylates CD79A, CD79B, BTK, SYK and CD19.
  LYN activates DAPP1 by phosphorylation.
  LYN activates BANK1.
  SYK phosphorylates BLNK and PLCG2.
  SYK activates PIK3AP1 by phosphorylation.
  BLNK binds BTK and GRB2.
  BTK phosphorylates PLCG2.
  PLCG2 binds BLNK.
  PLCG2 is linked to RASGRP3 and PRKCB via Diacylglycerol.
  PLCG2 activates D-myo-Inositol 1,4,5-trisphosphate.
  PRKCB activates CARD11 by phosphorylation.
  RASGRP3 activates HRAS group (HRAS, KRAS, NRAS, 101649328 [NRAS]).
  HRAS group acts indirectly on FOS/JUN.
  HRAS group activates RAF1.
  RAF1 activates MAP2K1/MAP2K2 by phosphorylation.
  MAP2K1/MAP2K2 activates MAPK3/MAPK1 by phosphorylation.
  MAPK3/MAPK1 activates FOS/JUN by phosphorylation.
  GRB2 binds SOS2/SOS1.
  SOS2/SOS1 activates RASGRP3.
  PIK3AP1 binds PIK3CD group (PIK3CD, PIK3CA, PIK3CB, PIK3R1, PIK3R2, 101657368 [PIK3R1_2_3]).
  PIK3CD group is linked to AKT2/AKT1/AKT3 via Phosphatidylinositol-3,4,5-trisphosphate.
  AKT2/AKT1/AKT3 inhibits GSK3B by phosphorylation.
  AKT2/AKT1/AKT3 phosphorylates the complex of IKBKB + IKBKG + CHUK.
  DAPP1 activates RAC1/RAC2/RAC3.
  BANK1 binds PLCG2.
  CD19 activates PIK3CD group and VAV3/VAV1/VAV2.
  PTPN6 binds 101646431 [LILR]/123521948 [LILR] and CD22.
  PTPN6 inhibits BTK and SYK by dephosphorylation.
  BLK binds BANK1.
  BLK activates PLCG2 by phosphorylation.
  VAV3/VAV1/VAV2 binds BLNK.
  VAV3/VAV1/VAV2 activates RAC1/RAC2/RAC3.
  Calcium cation activates PPP3CC group (PPP3CC, PPP3CA, PPP3CB, PPP3R2, PPP3R1).
  PPP3CC group dephosphorylates NFATC2/NFATC1/NFATC3.
  INPP5D/INPPL1 binds FCGR2B.
  INPP5D/INPPL1 inhibits Phosphatidylinositol-3,4,5-trisphosphate by dephosphorylation.
  The complex of MALT1 + BCL10 + CARD11 activates IKBKG by ubiquitination.
  IKBKB phosphorylates NFKBIB/NFKBIA/NFKBIE.
  NFKBIB/NFKBIA/NFKBIE dissociates from NFKB1/RELA.

## Genes
  PIK3CD (101640675): phosphatidylinositol 4,5-bisphosphate 3-kinase catalytic subunit delta isoform [K00922; EC 2.7.1.153]
  PIK3CA (101641853): phosphatidylinositol 4,5-bisphosphate 3-kinase catalytic subunit alpha isoform [K00922; EC 2.7.1.153]
  PIK3CB (101654217): phosphatidylinositol 4,5-bisphosphate 3-kinase catalytic subunit beta isoform [K00922; EC 2.7.1.153]
  NFKB1 (101662652): nuclear factor NF-kappa-B p105 subunit isoform X1 [K02580]
  NFKBIB (101647906): NF-kappa-B inhibitor beta [K02581]
  PIK3R1 (101655654): phosphatidylinositol 3-kinase regulatory subunit alpha isoform X1 [K02649]
  101657368: phosphoinositide-3-kinase regulatory subunit alpha/beta/delta [K02649]
  PIK3R2 (101659995): phosphatidylinositol 3-kinase regulatory subunit beta [K02649]
  HRAS (101663997): GTPase HRas isoform X1 [K02833]
  GSK3B (101657537): glycogen synthase kinase-3 beta isoform X1 [K03083; EC 2.7.11.26]
  INPP5D (101655525): phosphatidylinositol 3,4,5-trisphosphate 5-phosphatase 1 [K03084; EC 3.1.3.86]
  SOS2 (101646109): son of sevenless homolog 2 [K03099]
  SOS1 (101649001): son of sevenless homolog 1 isoform X1 [K03099]
  PPP3CC (101638696): serine/threonine-protein phosphatase 2B catalytic subunit gamma isoform isoform X1 [K04348; EC 3.1.3.16]
  PPP3CA (101639952): serine/threonine-protein phosphatase 2B catalytic subunit alpha isoform [K04348; EC 3.1.3.16]
  PPP3CB (101642124): serine/threonine-protein phosphatase 2B catalytic subunit beta isoform isoform X4 [K04348; EC 3.1.3.16]
  GRB2 (101660259): growth factor receptor-bound protein 2 isoform X1 [K04364]
  RAF1 (101656360): RAF proto-oncogene serine/threonine-protein kinase isoform X3 [K04366; EC 2.7.11.1]
  MAP2K1 (101650474): dual specificity mitogen-activated protein kinase kinase 1 [K04368; EC 2.7.12.2]
  MAP2K2 (101643986): dual specificity mitogen-activated protein kinase kinase 2 [K04369; EC 2.7.12.2]
  MAPK3 (101648971): mitogen-activated protein kinase 3 [K04371; EC 2.7.11.24]
  MAPK1 (101661786): mitogen-activated protein kinase 1 [K04371; EC 2.7.11.24]
  FOS (101656124): proto-oncogene c-Fos [K04379]
  RAC1 (101644576): ras-related C3 botulinum toxin substrate 1 [K04392]
  NFATC1 (101641174): nuclear factor of activated T-cells, cytoplasmic 1 isoform X1 [K04446]
  JUN (101656959): transcription factor AP-1 [K04448]
  AKT2 (101643102): RAC-beta serine/threonine-protein kinase [K04456; EC 2.7.11.1]
  AKT1 (101649881): RAC-alpha serine/threonine-protein kinase [K04456; EC 2.7.11.1]
  AKT3 (101655315): RAC-gamma serine/threonine-protein kinase isoform X1 [K04456; EC 2.7.11.1]
  CHUK (101649582): inhibitor of nuclear factor kappa-B kinase subunit alpha [K04467; EC 2.7.11.10]
  NFKBIA (101656238): NF-kappa-B inhibitor alpha [K04734]
  RELA (101663870): transcription factor p65 [K04735]
  PTPN6 (101662456): tyrosine-protein phosphatase non-receptor type 6 [K05697; EC 3.1.3.48]
  VAV3 (101638863): guanine nucleotide exchange factor VAV3 [K05730]
  VAV1 (101639268): proto-oncogene vav [K05730]
  VAV2 (101656425): guanine nucleotide exchange factor VAV2 [K05730]
  LYN (101662820): tyrosine-protein kinase Lyn isoform X1 [K05854; EC 2.7.10.2]
  SYK (101654763): tyrosine-protein kinase SYK [K05855; EC 2.7.10.2]
  PLCG2 (101644253): 1-phosphatidylinositol 4,5-bisphosphate phosphodiesterase gamma-2 [K05859; EC 3.1.4.11]
  NFKBIE (101657027): NF-kappa-B inhibitor epsilon [K05872]
  PPP3R2 (101647023): calcineurin subunit B type 2 [K06268]
  PPP3R1 (101660901): calcineurin subunit B type 1 [K06268]
  CD19 (101645949): B-lymphocyte antigen CD19 isoform X1 [K06465]
  CD22 (101653311): B-cell receptor CD22 [K06467]
  CD79A (101653260): B-cell antigen receptor complex-associated protein alpha chain isoform X1 [K06506]
  CD79B (101658679): B-cell antigen receptor complex-associated protein beta chain [K06507]
  CD81 (101638213): CD81 antigen [K06508]
  101646431: leukocyte immunoglobulin-like receptor subfamily A member 6 [K06512]
  123521948: leukocyte immunoglobulin-like receptor subfamily B member 4 [K06512]
  IKBKB (101657011): inhibitor of nuclear factor kappa-B kinase subunit beta [K07209; EC 2.7.11.10]
  IKBKG (101648136): NF-kappa-B essential modulator isoform X1 [K07210]
  CARD11 (101638281): caspase recruitment domain-containing protein 11 [K07367]
  BCL10 (101646857): B-cell lymphoma/leukemia 10 [K07368]
  MALT1 (101655747): mucosa-associated lymphoid tissue lymphoma translocation protein 1 [K07369; EC 3.4.22.-]
  BTK (101649952): tyrosine-protein kinase BTK [K07370; EC 2.7.10.2]
  BLNK (101656769): B-cell linker protein [K07371]
  KRAS (101639926): GTPase KRas isoform X3 [K07827]
  101649328: GTPase NRas-like [K07828]
  NRAS (101653520): GTPase NRas [K07828]
  RAC2 (101656762): ras-related C3 botulinum toxin substrate 2 [K07860]
  RAC3 (101660384): ras-related C3 botulinum toxin substrate 3 [K07861]
  BLK (101642053): tyrosine-protein kinase Blk isoform X2 [K08890; EC 2.7.10.2]
  DAPP1 (101660455): dual adapter for phosphotyrosine and 3-phosphotyrosine and 3-phosphoinositide [K12229]
  PIK3AP1 (101650211): phosphoinositide 3-kinase adapter protein 1 [K12230]
  RASGRP3 (101664472): ras guanyl-releasing protein 3 [K12362]
  FCGR2B (101660247): low affinity immunoglobulin gamma Fc region receptor II-b isoform X1 [K12560]
  INPPL1 (101641542): phosphatidylinositol 3,4,5-trisphosphate 5-phosphatase 2 [K15909; EC 3.1.3.86]
  NFATC2 (101639478): nuclear factor of activated T-cells, cytoplasmic 2 [K17332]
  NFATC3 (101664022): nuclear factor of activated T-cells, cytoplasmic 3 [K17333]
  PRKCB (101657103): protein kinase C beta type [K19662; EC 2.7.11.13]
  BANK1 (101661716): B-cell scaffold protein with ankyrin repeats [K26239]
